Organism: Zonotrichia albicollis. Proteins placed by automatic annotation (unreviewed entries).

Sub-pathway: protein N(6)-(lipoyl)lysine from octanoyl-[acyl-carrier-protein]
Step 2 of 2: lipoyl synthase (EC 2.8.1.8). Genes: LIAS (A0A8D2NJD9)
  [[Fe-S] cluster scaffold protein carrying a second [4Fe-4S](2+) cluster] + N(6)-octanoyl-L-lysyl-[protein] + 2 oxidized [2Fe-2S]-[ferredoxin] + 2 S-adenosyl-L-methionine + 4 H(+) = [[Fe-S] cluster scaffold protein] + N(6)-[(R)-dihydrolipoyl]-L-lysyl-[protein] + 4 Fe(3+) + 2 hydrogen sulfide + 2 5'-deoxyadenosine + 2 L-methionine + 2 reduced [2Fe-2S]-[ferredoxin] [RHEA:16585]

Pathway: protein lipoylation via endogenous pathway (protein modification) in Zonotrichia albicollis.
